L-histidine degradation into L-glutamate in Corynebacterium hindlerae

Class: Amino-acid degradation. Proteins placed by automatic annotation (unreviewed entries).

Sub-pathway: N-formimidoyl-L-glutamate from L-histidine
Step 1 of 3: histidine ammonia-lyase (EC 4.3.1.3). Genes: hutH (HW450_11115, A0A7G5FE33)
  L-histidine = trans-urocanate + NH4(+) [RHEA:21232]
Step 2 of 3: urocanate hydratase (EC 4.2.1.49). Genes: hutU (HW450_11130, A0A7G5FE36)
  4-imidazolone-5-propanoate = trans-urocanate + H2O [RHEA:13101]
Step 3 of 3: imidazolonepropionase (EC 3.5.2.7). Genes: HW450_11125 (A0A7G5FE35)
  4-imidazolone-5-propanoate + H2O = N-formimidoyl-L-glutamate [RHEA:23660]

Sub-pathway: L-glutamate from N-formimidoyl-L-glutamate (hydrolase route)
Step 1 of 1: formimidoylglutamase (EC 3.5.3.8). Genes: hutG (HW450_11145, A0A7G5FE39)
  N-formimidoyl-L-glutamate + H2O = formamide + L-glutamate [RHEA:22492]
